DTTP biosynthesis in Fulvivirga imtechensis AK7

Class: Pyrimidine metabolism. Proteins placed by automatic annotation (unreviewed entries).

Member: thymidylate synthase (EC 2.1.1.45). Genes: thyA (C900_04328, L8JWP2)
  dUMP + (6R)-5,10-methylene-5,6,7,8-tetrahydrofolate = 7,8-dihydrofolate + dTMP [RHEA:12104]
